Phytoene biosynthesis in Epichloe festucae Fl1

Class: Carotenoid biosynthesis. Proteins placed by automatic annotation (unreviewed entries).

Sub-pathway: all-trans-phytoene from geranylgeranyl diphosphate
Step 1 of 1: 15-cis-phytoene synthase (EC 2.5.1.32); lycopene beta-cyclase (EC 5.5.1.19). Genes: C2857_000536 (A0A7S9PTF6)
  2 (2E,6E,10E)-geranylgeranyl diphosphate = 15-cis-phytoene + 2 diphosphate [RHEA:34475]
  gamma-carotene = all-trans-beta-carotene [RHEA:32239]
  all-trans-lycopene = gamma-carotene [RHEA:32219]
